Murein Recycling in Flavobacterium ummariense DS 12
Subsystem of EMBL GEMs Flavobacterium ummariense DS 12, a genome-scale metabolic model of Flavobacterium ummariense DS 12. It holds 27 reactions and 12 genes.
The model file names no subsystems; reactions are grouped by the subsystem or pathway that their identifiers have in BiGG, VMH, KEGG or MetaCyc, so a group may be only a fragment of its pathway.

1. L-alanyl-gamma-L-glutamate peptidase, EC 3.4.13.18
   L-alanine-L-glutamate + H2O → L-Alanine + L-Glutamate  (cytosol)
   Genes: WP_091526477.1

2. Murein D,D-endopeptidase (murein4px4px4p) (periplasm)
   H2O + Three disacharide linked murein units (tetrapeptide crosslinked tetrapeptide (A2pm->D-ala) & tetrapeptide corsslinked tetrapeptide (A2pm->D-ala)) (middle of chain) → Three disacharide linked murein units (tetrapeptide crosslinked tetrapeptide (A2pm->D-ala), one uncrosslinked tetrapaptide) (middle of chain)  (periplasm)

3. Murein lytic transglycosylase (murein4px4p4p) (periplasm)
   Three disacharide linked murein units (tetrapeptide crosslinked tetrapeptide (A2pm->D-ala), one uncrosslinked tetrapaptide) (middle of chain) → N-Acetyl-D-glucosamine(anhydrous)N-Acetylmuramyl-tetrapeptide + Two disacharide linked murein units, tetrapeptide corsslinked tetrapeptide (A2pm->D-ala) (middle of chain)  (periplasm)
   Genes: WP_091518983.1

4. N-Acetyl-D-glucosamine(anhydrous)N-Acetylmuramyl-tetrapeptide amidase (periplasm)
   N-Acetyl-D-glucosamine(anhydrous)N-Acetylmuramyl-tetrapeptide + H2O → L-alanine-D-glutamate-meso-2,6-diaminoheptanedioate-D-alanine + N-Acetyl-D-glucosamine(anhydrous)N-Acetylmuramic acid  (periplasm)
   Genes: WP_091525726.1 or WP_091525728.1

5. Tetrapeptide (LalaDgluMdapDala) transport via ABC system (periplasm)
   ATP [cytosol] + H2O [cytosol] + L-alanine-D-glutamate-meso-2,6-diaminoheptanedioate-D-alanine [periplasm] → L-alanine-D-glutamate-meso-2,6-diaminoheptanedioate-D-alanine [cytosol] + ADP [cytosol] + H+ [cytosol] + Phosphate [cytosol]

6. Tetrapeptide L,D-carboxypeptidase
   L-alanine-D-glutamate-meso-2,6-diaminoheptanedioate-D-alanine + H2O → L-alanine-D-glutamate-meso-2,6-diaminoheptanedioate + D-Alanine  (cytosol)
   Genes: WP_091517752.1

7. UDP-N-acetylmuramate:L-alanyl-gamma-D-glutamyl-meso-diaminopimelate ligase
   L-alanine-D-glutamate-meso-2,6-diaminoheptanedioate + ATP + UDP-N-acetylmuramate → ADP + H+ + Phosphate + UDP-N-acetylmuramoyl-L-alanyl-D-gamma-glutamyl-meso-2,6-diaminopimelate  (cytosol)
   Genes: WP_091522264.1

8. UDP-N-acetylmuramate:L-alanyl-gamma-D-glutamyl-meso-diaminopimelate-D-alanine ligase
   L-alanine-D-glutamate-meso-2,6-diaminoheptanedioate-D-alanine + ATP + UDP-N-acetylmuramate → ADP + H+ + Phosphate + UDP-N-acetylmuramoyl-L-alanyl-D-gamma-glutamyl-meso-2,6-diaminopimelate-D-alanine  (cytosol)
   Genes: WP_091522264.1

9. UDP-N-acetylmuramoyl-L-alanyl-D-gamma-glutamyl-meso-2,6-diaminopimelate-D-alanine L,D-carboxypeptidase
   H2O + UDP-N-acetylmuramoyl-L-alanyl-D-gamma-glutamyl-meso-2,6-diaminopimelate-D-alanine → D-Alanine + UDP-N-acetylmuramoyl-L-alanyl-D-gamma-glutamyl-meso-2,6-diaminopimelate  (cytosol)
   Genes: WP_091517752.1

10. GlcNAc-anhMurNAc tetrapeptide transport in via proton symport (periplasm)
   N-Acetyl-D-glucosamine(anhydrous)N-Acetylmuramyl-tetrapeptide [periplasm] + H+ [periplasm] → N-Acetyl-D-glucosamine(anhydrous)N-Acetylmuramyl-tetrapeptide [cytosol] + H+ [cytosol]

11. N-Acetyl-D-glucosamine(anhydrous)N-Acetylmuramyl-tetrapeptide amidase
   N-Acetyl-D-glucosamine(anhydrous)N-Acetylmuramyl-tetrapeptide + H2O → L-alanine-D-glutamate-meso-2,6-diaminoheptanedioate-D-alanine + N-Acetyl-D-glucosamine(anhydrous)N-Acetylmuramic acid  (cytosol)
   Genes: WP_091525726.1

12. N-Acetyl-D-glucosamine(anhydrous)N-Acetylmuramyl beta -1,4-N-acetylglucosaminidase
   N-Acetyl-D-glucosamine(anhydrous)N-Acetylmuramic acid + H2O → N-Acetyl-D-glucosamine + 1,6-anhydrous-N-Acetylmuramate  (cytosol)
   Genes: WP_091522967.1

13. N-acetylglucosamine kinase, EC 2.7.1.59
   N-Acetyl-D-glucosamine + ATP → N-Acetyl-D-glucosamine 6-phosphate + ADP + H+  (cytosol)

14. 1,6-anhydrous-N-Acetylmuramate kinase
   1,6-anhydrous-N-Acetylmuramate + ATP + H2O → N-acetylmuramate 6-phosphate + ADP + H+  (cytosol)
   Genes: WP_091521884.1

15. N-Acetyl-D-glucosamine(anhydrous)N-Acetylmuramyl-tetrapeptide L,D-carboxypeptidase
   N-Acetyl-D-glucosamine(anhydrous)N-Acetylmuramyl-tetrapeptide + H2O → D-Alanine + N-Acetyl-D-glucosamine(anhydrous)N-Acetylmuramyl-tripeptide  (cytosol)
   Genes: WP_091517752.1

16. N-Acetyl-D-glucosamine(anhydrous)N-Acetylmuramyl-tripeptide amidase
   N-Acetyl-D-glucosamine(anhydrous)N-Acetylmuramyl-tripeptide + H2O → L-alanine-D-glutamate-meso-2,6-diaminoheptanedioate + N-Acetyl-D-glucosamine(anhydrous)N-Acetylmuramic acid  (cytosol)
   Genes: WP_091525726.1

17. N-Acetyl-D-glucosamine(anhydrous)N-Acetylmuramyl-tripeptide beta -1,4-N-acetylglucosaminidase
   N-Acetyl-D-glucosamine(anhydrous)N-Acetylmuramyl-tripeptide + H2O → N-Acetyl-D-glucosamine + 1,6-anhydrous-N-Acetylmuramyl-tripeptide  (cytosol)
   Genes: WP_091522967.1

18. Anhydrous-N-Acetylmuramyl-tripeptide amidase
   1,6-anhydrous-N-Acetylmuramyl-tripeptide + H2O → L-alanine-D-glutamate-meso-2,6-diaminoheptanedioate + 1,6-anhydrous-N-Acetylmuramate  (cytosol)
   Genes: WP_091525726.1

19. N-Acetyl-D-glucosamine(anhydrous)N-Acetylmuramyl-tetrapeptide beta -1,4-N-acetylglucosaminidase
   N-Acetyl-D-glucosamine(anhydrous)N-Acetylmuramyl-tetrapeptide + H2O → N-Acetyl-D-glucosamine + 1,6-anhydrous-N-Acetylmuramyl-tetrapeptide  (cytosol)
   Genes: WP_091522967.1

20. Anhydrous-N-Acetylmuramyl-tetrapeptide amidase
   1,6-anhydrous-N-Acetylmuramyl-tetrapeptide + H2O → L-alanine-D-glutamate-meso-2,6-diaminoheptanedioate-D-alanine + 1,6-anhydrous-N-Acetylmuramate  (cytosol)
   Genes: WP_091525726.1

21. Anhydrous-N-Acetylmuramyl-tetrapeptide L,D-carboxypeptidase
   1,6-anhydrous-N-Acetylmuramyl-tetrapeptide + H2O → D-Alanine + 1,6-anhydrous-N-Acetylmuramyl-tripeptide  (cytosol)
   Genes: WP_091517752.1

22. Murein D,D-endopeptidase (murein4px4p) (periplasm)
   H2O + Two disacharide linked murein units, tetrapeptide corsslinked tetrapeptide (A2pm->D-ala) (middle of chain) → Two linked disacharide tetrapeptide murein units (uncrosslinked, middle of chain)  (periplasm)

23. Murein lytic transglycosylase (murein4p4p) (periplasm)
   Two linked disacharide tetrapeptide murein units (uncrosslinked, middle of chain) → 2 N-Acetyl-D-glucosamine(anhydrous)N-Acetylmuramyl-tetrapeptide  (periplasm)
   Genes: WP_091518983.1

24. Murein L,D-endopeptidase (murein3px3p) (periplasm)
   H2O + Two disacharide linked murein units, tripeptide crosslinked tripeptide (A2pm->A2pm) (middle of chain) → Two linked disacharide tripeptide murein units (uncrosslinked, middle of chain)  (periplasm)
   Genes: WP_091518610.1 or WP_091518960.1 or WP_091520148.1 or WP_091522940.1

25. Murein lytic transglycosylase (murein3p3p) (periplasm)
   Two linked disacharide tripeptide murein units (uncrosslinked, middle of chain) → 2 N-Acetyl-D-glucosamine(anhydrous)N-Acetylmuramyl-tripeptide  (periplasm)
   Genes: WP_091518983.1

26. N-Acetyl-D-glucosamine(anhydrous)N-Acetylmuramyl-tripeptide amidase (periplasm)
   N-Acetyl-D-glucosamine(anhydrous)N-Acetylmuramyl-tripeptide + H2O → L-alanine-D-glutamate-meso-2,6-diaminoheptanedioate + N-Acetyl-D-glucosamine(anhydrous)N-Acetylmuramic acid  (periplasm)
   Genes: WP_091525726.1 or WP_091525728.1

27. Tripeptide (LalaDgluMdap) transport via ABC system (periplasm)
   ATP [cytosol] + H2O [cytosol] + L-alanine-D-glutamate-meso-2,6-diaminoheptanedioate [periplasm] → L-alanine-D-glutamate-meso-2,6-diaminoheptanedioate [cytosol] + ADP [cytosol] + H+ [cytosol] + Phosphate [cytosol]